ANKRD16
Organism: Homo sapiens
Evidence: text mining, prediction, high-throughput screens or automatic expansion of pathway diagrams; not curated as such by hand
Identifier: Q6P6B7
Protein name: Ankyrin repeat domain-containing protein 16

Text-mined or predicted regulation:
Transcription factors without a cited paper, each regulates transcription of ANKRD16: CEBPA, CTCF, EGR1, FOXA1, GATA2, GATA3 [PAZAR, DoRothEA confidence D]; CEBPZ [ReMap, DoRothEA confidence D]; FOS [ENCODE-proximal, PAZAR, DoRothEA confidence D]; PBX3, SP1, SP2 [ENCODE-proximal]